Organism: Ictidomys tridecemlineatus
Source: Rat Genome Database Pathway Ontology annotations
Evidence codes: ISO sequence orthology

Genes annotated directly: ISO from SMPDB (8):
Cth Got1 Gclm Gclc Cars1 Mpst Ctns Cdo1

Pathway: cysteine metabolic pathway
Those metabolic reactions involved in the synthesis, utilization and/or degradation of cysteine, a non-essential amino acid that could be essential in certain cases. Its side chain contains a sulfhydryl group that is readily oxidized to form the cystine dimer covalently linked by a disulfide bond.
Identifier: PW:0000049
Parent terms: is a hydrophilic amino acid metabolic pathway
